Fatty acid biosynthesis in Methylobacterium durans

Class: Lipid metabolism. Proteins placed by automatic annotation (unreviewed entries).

Member: enoyl-[acyl-carrier-protein] reductase (NADH) (EC 1.3.1.9). Genes: DK389_05115 (A0A2U8W1U1), DK389_07385 (A0A2U8W2S4), DK389_20195 (A0A2U8WAC5)
  a 2,3-saturated acyl-[ACP] + NAD(+) = a (2E)-enoyl-[ACP] + NADH + H(+) [RHEA:10240]
Member: beta-ketoacyl-[acyl-carrier-protein] synthase III (EC 2.3.1.180). Genes: fabH (DK389_04145, A0A2U8W1A7)
  malonyl-[ACP] + acetyl-CoA + H(+) = 3-oxobutanoyl-[ACP] + CO2 + CoA [RHEA:12080]
Member: 3-hydroxyacyl-[acyl-carrier-protein] dehydratase (EC 4.2.1.59); trans-2-decenoyl-[acyl-carrier-protein] isomerase (EC 5.3.3.14). Genes: fabA (DK389_07375, A0A2U8W2R9)
  a (3R)-hydroxyacyl-[ACP] = a (2E)-enoyl-[ACP] + H2O [RHEA:13097]
  (3R)-hydroxydecanoyl-[ACP] = (2E)-decenoyl-[ACP] + H2O [RHEA:41860]
  (2E)-decenoyl-[ACP] = (3Z)-decenoyl-[ACP] [RHEA:23568]
Member: 3-oxoacyl-[acyl-carrier-protein] reductase (EC 1.1.1.100). Genes: fabG (DK389_15545, A0A2U8W7R7)
  a (3R)-hydroxyacyl-[ACP] + NADP(+) = a 3-oxoacyl-[ACP] + NADPH + H(+) [RHEA:17397]
Member: beta-ketoacyl-[acyl-carrier-protein] synthase I (EC 2.3.1.41); beta-ketoacyl-[acyl-carrier-protein] synthase II (EC 2.3.1.179). Genes: fabF (DK389_15555, A0A2U8W6D7)
  a fatty acyl-[ACP] + malonyl-[ACP] + H(+) = a 3-oxoacyl-[ACP] + holo-[ACP] + CO2 [RHEA:22836]
  (9Z)-hexadecenoyl-[ACP] + malonyl-[ACP] + H(+) = 3-oxo-(11Z)-octadecenoyl-[ACP] + holo-[ACP] + CO2 [RHEA:55040]
Other members. Genes: accB (DK389_04895, A0A2U8W1R0), acpP (DK389_15550, A0A2U8W8M7)
